Amino acid metabolism > biosynthesis > aspartate family > aspartate-derived amino acids > isoleucine > valine/leucine/isoleucine aminotransferase
Actinidia chinensis, MapMan bin assignment (PLAZA 5.0)

Identifier: 4.1.2.2.8.6
Parent bin: Amino acid metabolism > biosynthesis > aspartate family > aspartate-derived amino acids > isoleucine

Genes assigned to this bin (5):
Actinidia04062 Actinidia10237 Actinidia11954 Actinidia19282 Actinidia36412
